Carbohydrate metabolism > oxidative pentose phosphate pathway > non-oxidative phase > ribulose-phosphate 3-epimerase
Manihot esculenta, MapMan bin assignment (MapMan store resource 540)

Identifier: 3.9.2.2
Parent bin: Carbohydrate metabolism > oxidative pentose phosphate pathway > non-oxidative phase

Genes assigned to this bin (2):
- LOC110600956 (ribulose-phosphate 3-epimerase, cytoplasmic isoform)
- LOC110604566 (ribulose-phosphate 3-epimerase, cytoplasmic isoform)
